1,6-anhydro-N-acetylmuramate degradation in Pseudoroseicyclus aestuarii

Class: Amino-sugar metabolism. Proteins placed by automatic annotation (unreviewed entries).

Member: anhydro-N-acetylmuramic acid kinase (EC 2.7.1.170). Genes: anmK (DFP88_101275, A0A318T0T7)
  1,6-anhydro-N-acetyl-beta-muramate + ATP + H2O = N-acetyl-D-muramate 6-phosphate + ADP + H(+) [RHEA:24952]
